Lipoprotein biosynthesis (N-acyl transfer) in Brumimicrobium glaciale

Class: Protein modification. Proteins placed by automatic annotation (unreviewed entries).

Member: apolipoprotein N-acyltransferase (EC 2.3.1.269). Genes: lnt (ERX46_12870, A0A4Q4KI77)
  N-terminal S-1,2-diacyl-sn-glyceryl-L-cysteinyl-[lipoprotein] + a glycerophospholipid = N-acyl-S-1,2-diacyl-sn-glyceryl-L-cysteinyl-[lipoprotein] + a 2-acyl-sn-glycero-3-phospholipid + H(+) [RHEA:48228]
